Lipid metabolism > lipid degradation > fatty acid degradation > core beta-oxidation > multifunctional enzyme (MFP)
Citrus clementina, MapMan bin assignment (PLAZA 5.0)

Identifier: 5.7.3.2.2
Parent bin: Lipid metabolism > lipid degradation > fatty acid degradation > core beta-oxidation

Genes assigned to this bin (2):
- LOC18055962 (peroxisomal fatty acid beta-oxidation multifunctional protein AIM1)
- LOC18032845 (peroxisomal fatty acid beta-oxidation multifunctional protein MFP2)
